(R)-mevalonate biosynthesis in Tuber melanosporum Mel28

Class: Metabolic intermediate biosynthesis. Proteins placed by automatic annotation (unreviewed entries).

Sub-pathway: (R)-mevalonate from acetyl-CoA
Step 3 of 3: hydroxymethylglutaryl-CoA reductase (NADPH) (EC 1.1.1.34). Genes: GSTUM_00009050001 (D5GJK2)
  (R)-mevalonate + 2 NADP(+) + CoA = (3S)-3-hydroxy-3-methylglutaryl-CoA + 2 NADPH + 2 H(+) [RHEA:15989]
